A KEGG organism pathway
Organism: Mucilaginibacter sabulilitoris (Prokaryotes > Bacteria > Bacteroidota > Mucilaginibacter)
Genes are placed on KEGG's reference pathway by orthology. The organism may not use every step.

Reaction sequence 1:
1) L-Aspartate => Iminoaspartate. L-Aspartate + Oxygen <=> Iminoaspartate + Hydrogen peroxide (R00481, EC 1.4.3.16). Catalysed by L-aspartate oxidase: nadB (SNE25_02020).
2) Iminoaspartate => Quinolinate. Quinolinate + 2 H2O + Orthophosphate <=> Iminoaspartate + Glycerone phosphate (R04292, EC 2.5.1.72). Catalysed by quinolinate synthase: nadA (SNE25_02015).
3) Quinolinate => Nicotinate D-ribonucleotide. Nicotinate D-ribonucleotide + Diphosphate + CO2 <=> Quinolinate + 5-Phospho-alpha-D-ribose 1-diphosphate (R03348, EC 2.4.2.19). Catalysed by nicotinate-nucleotide pyrophosphorylase (carboxylating): nadC (SNE25_10490).
4) Nicotinate D-ribonucleotide <=> Deamino-NAD+. ATP + Nicotinate D-ribonucleotide <=> Diphosphate + Deamino-NAD+ (R03005, EC 2.7.7.18). Catalysed by nicotinate-nucleotide adenylyltransferase: nadD (SNE25_03475).
5) Deamino-NAD+ => NAD+. ATP + Deamino-NAD+ + L-Glutamine + H2O <=> AMP + Diphosphate + NAD+ + L-Glutamate (R00257, EC 6.3.5.1). Catalysed by NAD+ synthase (glutamine-hydrolysing): SNE25_29080.

Further reactions:
  Nicotinate D-ribonucleotide => Nicotinate D-ribonucleoside. Nicotinate D-ribonucleotide + H2O <=> Nicotinate D-ribonucleoside + Orthophosphate (R03346, EC 3.1.3.5). Catalysed by 5'-nucleotidase: SNE25_22080; 5'/3'-nucleotidase: surE (SNE25_30965).
  Nicotinate D-ribonucleoside <=> Nicotinate. Nicotinate D-ribonucleoside + Orthophosphate <=> Nicotinate + alpha-D-Ribose 1-phosphate + H+ (R02295, EC 2.4.2.1). Catalysed by purine-nucleoside phosphorylase: SNE25_06575.
  Nicotinamide D-ribonucleotide <=> NAD+. ATP + Nicotinamide D-ribonucleotide <=> Diphosphate + NAD+ (R00137, EC 2.7.7.18). Catalysed by nicotinate-nucleotide adenylyltransferase: nadD.
  NAD+ => NADP+. ATP + NAD+ <=> ADP + NADP+ (R00104, EC 2.7.1.23). Catalysed by NAD+ kinase: SNE25_10320.
  NAD+ => Nicotinamide. NAD+ + Histone N6-acetyl-L-lysine + H2O <=> Nicotinamide + Histone-L-lysine + O-Acetyl-ADP-ribose + H+ (R10633, EC 2.3.1.286). Catalysed by NAD-dependent protein deacetylase/lipoamidase: SNE25_18280.
  NAD+ => Nicotinamide. NAD+ + Protein N6-acetyl-L-lysine + H2O <=> Nicotinamide + Protein lysine + O-Acetyl-ADP-ribose + H+ (R10634, EC 2.3.1.286). Catalysed by NAD-dependent protein deacetylase/lipoamidase: SNE25_18280.
  Nicotinamide D-ribonucleotide <=> Nicotinamide. Nicotinamide D-ribonucleotide + Diphosphate <=> Nicotinamide + 5-Phospho-alpha-D-ribose 1-diphosphate (R01271, EC 2.4.2.12). Catalysed by nicotinamide phosphoribosyltransferase: SNE25_28105.
  Nicotinamide D-ribonucleotide => Nicotinate D-ribonucleotide. Nicotinamide D-ribonucleotide + H2O <=> Nicotinate D-ribonucleotide + Ammonia (R02322, EC 3.5.1.42). Catalysed by nicotinamide-nucleotide amidase: SNE25_08980, SNE25_09035, SNE25_26495.
  Nicotinamide D-ribonucleotide => Nicotinamide-beta-riboside. Nicotinamide D-ribonucleotide + H2O <=> Nicotinamide-beta-riboside + Orthophosphate (R02323, EC 3.1.3.5). Catalysed by 5'-nucleotidase: SNE25_22080; 5'/3'-nucleotidase: surE.
  Nicotinamide-beta-riboside <=> Nicotinamide. Nicotinamide-beta-riboside + Orthophosphate <=> Nicotinamide + alpha-D-Ribose 1-phosphate (R02294, EC 2.4.2.1). Catalysed by purine-nucleoside phosphorylase: SNE25_06575.

This pathway is Nicotinate and nicotinamide metabolism - Mucilaginibacter sabulilitoris.
KEGG pathway msab00760
Class: Metabolism > Metabolism of cofactors and vitamins

Modules complete in this genome:
  NAD biosynthesis, aspartate => quinolinate => NAD (M00115)
